A KEGG organism pathway
Organism: Ammonicoccus fulvus (Prokaryotes > Bacteria > Actinomycetota > Ammonicoccus)
The steps and any description are KEGG's general ones. This genome's genes are matched to them by orthology.

Reaction sequence 1 (genes listed for only part of it)
1. Sulfur-carrier protein => Adenylyl-[sulfur-carrier protein]. Reaction R07459. No gene is listed for this step.
2. Adenylyl-[sulfur-carrier protein] => Thiocarboxy-[sulfur-carrier protein]. Reaction R07461. No gene is listed for this step.
3. New starting compound: Glycine => Iminoglycine. Glycine + Oxygen <=> Iminoglycine + Hydrogen peroxide (R07463, EC 1.4.3.19). Catalysed by glycine oxidase: thiO (AADG42_11385).
4. 1-Deoxy-D-xylulose 5-phosphate + Iminoglycine + Thiocarboxy-[sulfur-carrier protein] => 2-[(2R,5Z)-2-Carboxy-4-methylthiazol-5(2H)-ylidene]ethyl phosphate. 1-Deoxy-D-xylulose 5-phosphate + Iminoglycine + Thiocarboxy-[sulfur-carrier protein] <=> 2-[(2R,5Z)-2-Carboxy-4-methylthiazol-5(2H)-ylidene]ethyl phosphate + Sulfur-carrier protein + 2 H2O (R10247, EC 2.8.1.10). Catalysed by thiazole synthase: AADG42_11375.
5. 2-[(2R,5Z)-2-Carboxy-4-methylthiazol-5(2H)-ylidene]ethyl phosphate => 2-(2-Carboxy-4-methylthiazol-5-yl)ethyl phosphate. Reaction R09977. No gene is listed for this step.
6. New starting compound: Aminoimidazole ribotide => 4-Amino-2-methyl-5-(phosphooxymethyl)pyrimidine. Aminoimidazole ribotide + S-Adenosyl-L-methionine <=> 4-Amino-2-methyl-5-(phosphooxymethyl)pyrimidine + 5'-Deoxyadenosine + L-Methionine + Formate + CO (R03472, EC 4.1.99.17). Catalysed by phosphomethylpyrimidine synthase: thiC (AADG42_16750).
7. 4-Amino-2-methyl-5-(phosphooxymethyl)pyrimidine => 4-Amino-5-hydroxymethyl-2-methylpyrimidine diphosphate. ATP + 4-Amino-2-methyl-5-(phosphooxymethyl)pyrimidine <=> ADP + 4-Amino-5-hydroxymethyl-2-methylpyrimidine diphosphate (R04509, EC 2.7.4.7). Catalysed by hydroxymethylpyrimidine/phosphomethylpyrimidine kinase: thiD (AADG42_03245).
8. 4-Amino-5-hydroxymethyl-2-methylpyrimidine diphosphate + 2-(2-Carboxy-4-methylthiazol-5-yl)ethyl phosphate => Thiamin monophosphate. 4-Amino-5-hydroxymethyl-2-methylpyrimidine diphosphate + 2-(2-Carboxy-4-methylthiazol-5-yl)ethyl phosphate <=> Thiamin monophosphate + Diphosphate + CO2 (R10712, EC 2.5.1.3). Catalysed by thiamine-phosphate pyrophosphorylase: AADG42_03270, AADG42_13865.
9. Thiamin monophosphate => Thiamin diphosphate. ATP + Thiamin monophosphate <=> ADP + Thiamin diphosphate (R00617, EC 2.7.4.16). Catalysed by thiamine-monophosphate kinase: AADG42_11870.

Reaction sequence 2 (genes listed for only part of it)
1. 5-(2-Hydroxyethyl)-4-methylthiazole => 4-Methyl-5-(2-phosphooxyethyl)thiazole. Reaction R04448. No gene is listed for this step.
2. New starting compound: 4-Amino-5-hydroxymethyl-2-methylpyrimidine => 4-Amino-2-methyl-5-(phosphooxymethyl)pyrimidine. ATP + 4-Amino-5-hydroxymethyl-2-methylpyrimidine <=> ADP + 4-Amino-2-methyl-5-(phosphooxymethyl)pyrimidine (R03471, EC 2.7.1.49). Catalysed by hydroxymethylpyrimidine/phosphomethylpyrimidine kinase: thiD.
3. 4-Amino-2-methyl-5-(phosphooxymethyl)pyrimidine => 4-Amino-5-hydroxymethyl-2-methylpyrimidine diphosphate. Reaction R04509 (thiD), as in step 7 of reaction sequence 1.
4. 4-Amino-5-hydroxymethyl-2-methylpyrimidine diphosphate + 4-Methyl-5-(2-phosphooxyethyl)thiazole => Thiamin monophosphate. 4-Amino-5-hydroxymethyl-2-methylpyrimidine diphosphate + 4-Methyl-5-(2-phosphooxyethyl)thiazole <=> Diphosphate + Thiamin monophosphate (R03223, EC 2.5.1.3). Catalysed by thiamine-phosphate pyrophosphorylase: AADG42_03270, AADG42_13865.

Further reactions
* Thiamin monophosphate => Thiamine. Thiamin monophosphate + H2O <=> Thiamine + Orthophosphate (R02135, EC 3.1.3.100). Catalysed by ribosome biogenesis GTPase / thiamine phosphate phosphatase: rsgA (AADG42_08395).
* Thiamin diphosphate => Thiamin monophosphate. Thiamin diphosphate + H2O <=> Thiamin monophosphate + Orthophosphate (R00615, EC 3.6.1.-). Catalysed by ribosome biogenesis GTPase / thiamine phosphate phosphatase: rsgA.
* Thiamin diphosphate => Thiamin triphosphate. Thiamin diphosphate + ADP <=> Thiamin triphosphate + AMP (R11319, EC 2.7.4.3). Catalysed by adenylate kinase: AADG42_16585.
* D-Glyceraldehyde 3-phosphate + Pyruvate => 1-Deoxy-D-xylulose 5-phosphate. Pyruvate + D-Glyceraldehyde 3-phosphate <=> 1-Deoxy-D-xylulose 5-phosphate + CO2 (R05636, EC 2.2.1.7). Catalysed by 1-deoxy-D-xylulose-5-phosphate synthase: dxs (AADG42_11355).
* [Enzyme]-cysteine + L-Cysteine => [Enzyme]-S-sulfanylcysteine. [Enzyme]-cysteine + L-Cysteine <=> [Enzyme]-S-sulfanylcysteine + L-Alanine (R07460, EC 2.8.1.7). Catalysed by cysteine desulfurase: AADG42_08805, AADG42_10220.

The pathway described above: Thiamine metabolism - Ammonicoccus fulvus
KEGG pathway afuv00730
Class: Metabolism > Metabolism of cofactors and vitamins
